Glycine and Serine Metabolism in Desulfotomaculum aeronauticum DSM 10349
Subsystem of EMBL GEMs Desulfotomaculum aeronauticum DSM 10349, a genome-scale metabolic model of Desulfotomaculum aeronauticum DSM 10349. It holds 9 reactions and 11 genes.
The model file names no subsystems; reactions are grouped by the subsystem or pathway that their identifiers have in BiGG, VMH, KEGG or MetaCyc, so a group may be only a fragment of its pathway.

reaction | equation | compartment | EC | gene rule | PMID
AGTi: Alanine glyoxylate aminotransferase  irreversible | L-Alanine + Glyoxylate <-> Glycine + Pyruvate | cytosol | 2.6.1.44 | WP_072912503.1 | -
GHMT2r: Glycine hydroxymethyltransferase, reversible | L-Serine + 5,6,7,8-Tetrahydrofolate <-> Glycine + H2O + 5,10-Methylenetetrahydrofolate | cytosol | 2.1.2.1 | WP_072914071.1 | -
GLYAT: Glycine C-acetyltransferase | Acetyl-CoA + Glycine <-> L-2-Amino-3-oxobutanoate + Coenzyme A | cytosol | 2.3.1.37 | - | -
GLYCK2: Glycerate kinase | ATP + (R)-Glycerate -> D-Glycerate 2-phosphate + ADP + H+ | cytosol | 2.7.1.31 | WP_072917356.1 | -
PGCD: Phosphoglycerate dehydrogenase | 3-Phospho-D-glycerate + Nicotinamide adenine dinucleotide -> 3-Phosphohydroxypyruvate + H+ + Nicotinamide adenine dinucleotide - reduced | cytosol | 1.1.1.95 | WP_072910280.1 or WP_072912506.1 | -
PSERT: Phosphoserine transaminase | 3-Phosphohydroxypyruvate + L-Glutamate -> 2-Oxoglutarate + O-Phospho-L-serine | cytosol | 2.6.1.52 | - | -
PSP_L: Phosphoserine phosphatase (L-serine) | H2O + O-Phospho-L-serine -> Phosphate + L-Serine | cytosol | 3.1.3.3 | WP_072910422.1 | -
SERD_L: L-serine deaminase | L-Serine -> Ammonium + Pyruvate | cytosol | 4.3.1.19 | WP_072910827.1 or WP_072913935.1 or (WP_072913565.1 and WP_072913568.1) | -
SERD_D: D-serine deaminase | D-Serine -> Ammonium + Pyruvate | cytosol | 4.3.1.18 | WP_072910628.1 | -